Lysine metabolism in Gemella sanguinis ATCC700632
Subsystem of AGORA2 Gemella sanguinis ATCC700632, a genome-scale metabolic model of Gemella sanguinis ATCC700632, version 2.01. It holds 8 reactions and 6 genes.
Reactions are grouped by the subsystem they have in other AGORA2 strains.

1. Lysine biosynthesis AAA pathway 2/AcetylCoA to Lysine (ACCOALYS2)
   N2-Acetyl-L-aminoadipyl-delta-phosphate + NADPH => N2-Acetyl-L-aminoadipate semialdehyde + NADP+ + phosphate  (cytoplasm)
   Genes: g.241224.CDS.770

2. N-acetyl-L,L-diaminopimelate deacetylase irreversible (DAPDAi)
   H2O + N6-Acetyl-LL-2,6-diaminoheptanedioate => LL-2,6-Diaminoheptanedioate + Acetate  (cytoplasm)
   Genes: g.241224.CDS.837 or g.241224.CDS.799

3. diaminopimelate epimerase (DAPE), EC 5.1.1.7
   LL-2,6-Diaminoheptanedioate <=> meso-2,6-Diaminoheptanedioate  (cytoplasm)
   Genes: g.241224.CDS.611

4. diaminopimelate decarboxylase (DAPDC), EC 4.1.1.20
   meso-2,6-Diaminoheptanedioate + H+ => CO2 + L-lysine  (cytoplasm)
   Genes: g.241224.CDS.478

5. Dihydrodipicolinate reductase (NADPH), reversible (DHDPRyr), EC 1.3.1.26
   2,3-Dihydrodipicolinate + H+ + NADPH <=> NADP+ + 2,3,4,5-Tetrahydrodipicolinate  (cytoplasm)

6. L,L-diaminopimelate aminotransferase (irreversible) (26DAPLLATi)
   L-glutamate + H2O + H+ + 2,3,4,5-Tetrahydrodipicolinate => LL-2,6-Diaminoheptanedioate + 2-Oxoglutarate  (cytoplasm)

7. Acetyl-L,L-diaminopimelate aminotransferase (ACEDIPIT), EC 2.6.1.-
   2-Oxoglutarate + N6-Acetyl-LL-2,6-diaminoheptanedioate <=> N Acetyl L 2 amino 6 oxopimelate + L-glutamate  (cytoplasm)
   Genes: g.241224.CDS.775

8. L-2-Amino-6-oxopimelate conversion to 2,3,4,5-Tetrahydrodipicolinate (spontaneous) (L2A6ODs)
   L-2-Amino-6-oxopimelate => H2O + H+ + 2,3,4,5-Tetrahydrodipicolinate  (cytoplasm)